Organism: Macaca mulatta

Receptors in cell-cell communication lists:
1. FZD1: listed by ConnectomeDB2025; inferred from the human pair; PMID 10557084
2. FZD2: listed by ConnectomeDB2025; inferred from the human pair; PMID 32766155
3. FZD4: listed by ConnectomeDB2025; inferred from the human pair; PMID 18302287
4. FZD5: listed by ConnectomeDB2025; inferred from the human pair; PMID 11092808
5. FZD6: listed by ConnectomeDB2025; inferred from the human pair; PMID 24873871
6. FZD8: listed by ConnectomeDB2025; inferred from the human pair; PMID 23815780
7. FZD9: listed by ConnectomeDB2025; inferred from the human pair; PMID 12138115
8. LRP5: listed by ConnectomeDB2025; inferred from the human pair; PMID 33545636
9. LRP6: listed by ConnectomeDB2025; inferred from the human pair; PMID 20713706

Ligand: WNT2